Translation factors in Changchengzhania lutea SM1355

Genome GCF_006974145.1 (Bacteroidota); 11 of 21 orthologous groups present.

- SUI1, Translation initiation factor 1 (eIF-1/SUI1) (COG0023): FAF07_RS16625 (WP_142786174.1, 108 aa)
- TufA, Translation elongation factor EF-Tu, a GTPase (COG0050): FAF07_RS02950 (WP_142783707.1, 395 aa)
- Pth, Peptidyl-tRNA hydrolase (COG0193; EC 3.1.1.29): FAF07_RS08955 (WP_142784783.1, 208 aa)
  an N-acyl-L-alpha-aminoacyl-tRNA + H2O = an N-acyl-L-amino acid + a tRNA + H(+)
- PrfA, Protein chain release factor RF1 (COG0216): FAF07_RS01690 (WP_142783472.1, 358 aa)
- Efp, Translation elongation factor P (EF-P)/translation initiation factor 5A (eIF-5A) (COG0231): FAF07_RS16000 (WP_142786057.1, 188 aa)
- Tsf, Translation elongation factor EF-Ts (COG0264): FAF07_RS09645 (WP_142784910.1, 323 aa)
- InfC, Translation initiation factor IF-3 (COG0290): FAF07_RS00150 (WP_142783184.1, 162 aa)
- FusA, Translation elongation factor EF-G, a GTPase (COG0480): FAF07_RS04030 (WP_142783899.1, 708 aa)
- InfB, Translation initiation factor IF-2, a GTPase (COG0532): FAF07_RS09760 (WP_142784935.1, 939 aa)
- PrfB, Protein chain release factor PrfB (COG1186): FAF07_RS05965 (WP_142784244.1, 135 aa), FAF07_RS15545 (WP_142785969.1, 369 aa)
- PrfC, Peptide chain release factor RF-3 (COG4108): FAF07_RS02890 (WP_142783696.1, 529 aa)
Not found in this genome: InfA (COG0361), SUI2 (COG1093), GCD2 (COG1184), eRF1 (COG1503), GCD7 (COG1601), TIF6 (COG1976), EFB1 (COG2092), SelB (COG3276), TEF1 (COG5256), GCD11 (COG5257)
